Benzoate degradation in Ornithinibacillus massiliensis
Subsystem of 1944633.3 (emmamglass/ProbioticsAndWomensHealth), a genome-scale metabolic model of Ornithinibacillus massiliensis. It holds 11 reactions and 18 genes.
The model file names no subsystems; reactions are grouped by the subsystem or pathway that their identifiers have in BiGG, VMH, KEGG or MetaCyc, so a group may be only a fragment of its pathway.
The model names genes by KEGG entries, such as bof:FQV39_13470. These are probably homologs, not this organism's own genes.

1. 4-Carboxymuconolactone carboxy-lyase, EC 4.1.1.44
   4-Carboxymuconolactone + H+ => CO2 + 3-oxoadipate-enol-lactone  (cytosol)
   Genes: bof:FQV39_13470

2. 4-Carboxymethylbut-3-en-4-olide enol-lactonohydrolase, EC 3.1.1.24
   3-oxoadipate-enol-lactone + H2O <=> 3-Oxoadipate + H+  (cytosol)
   Genes: psyr:N018_06380 or bof:FQV39_13470 or aja:AJAP_20340 or fbe:FF125_00065 or lcr:LCRIS_00967

3. 2,5-Dihydro-5-oxofuran-2-acetate lyase (decyclizing), EC 5.5.1.1
   cis,cis-Muconate + H+ <=> (+)-Muconolactone  (cytosol)
   Genes: bfd:NCTC4823_00647

4. (S)-3-Hydroxybutanoyl-CoA:NADP+ oxidoreductase, EC 1.1.1.157
   NADPH + H+ + Acetoacetyl-CoA <=> NADP + (S)-3-Hydroxybutyryl-CoA  (cytosol)
   Genes: vil:CFK37_07190 or vil:CFK37_07710

5. benzoate 1,2-dioxygenase, EC 1.14.12.10
   NADH + O2 + H+ + Benzoate => cis-1,2-dihydroxybenzoate + NAD  (cytosol)
   Genes: bcoh:BC6307_06760

6. rxn03898, EC 1.14.12.10
   NADPH + O2 + H+ + Benzoate => NADP + cis-1,2-dihydroxybenzoate  (cytosol)
   Genes: bcoh:BC6307_06760

7. Catechol:oxygen 2,3-oxidoreductase(decyclizing), EC 1.13.11.2
   Catechol + O2 => 2-Hydroxymuconic semialdehyde + H+  (cytosol)
   Genes: vil:CFK37_10895 or ntr:B0W44_16835 or anm:GFC28_1952

8. 2,3-dihydroxybenzenesulfonate 2,3-dioxygenase, EC 1.13.11.2
   3-Sulfocatechol + H2O + O2 => 2-Hydroxymuconate + 2 H+ + Sulfite  (cytosol)
   Genes: vil:CFK37_10895 or ntr:B0W44_16835 or anm:GFC28_1952

9. 3-hydroxypimeloyl-CoA:NAD+ oxidoreductase, EC 1.1.1.259
   3-Hydroxypimelyl-CoA + NAD <=> 3-Ketopimelyl-CoA + NADH + H+  (cytosol)
   Genes: cbw:RR42_s3042 or vil:CFK37_11945

10. dicarboxylate 3oxoacyl-coa thiolase (c7:0), EC 2.3.1.-
   3-Ketopimelyl-CoA + CoA <=> Acetyl-CoA + Glutaryl-CoA  (cytosol)
   Genes: play:DNR44_001095 or oih:OB2394

11. 2-Hydroxy-4-oxobutane-1,2,4-tricarboxylate 2,3-hydro-lyase, EC 4.2.1.83
   4-Carboxy-4-hydroxy-2-oxoadipate <=> 4-Oxalomesaconate + H2O  (cytosol)
   Genes: paej:H70737_19345 or mse:Msed_1056